MapMan bin: Coenzyme metabolism > tetrapyrrol biosynthesis > protoporphyrin IX formation > protoporphyrinogen IX oxidase
Species: Setaria viridis
Database: MapMan bin assignment (PLAZA 5.0)
Identifier: 7.12.4.3
Parent bin: Coenzyme metabolism > tetrapyrrol biosynthesis > protoporphyrin IX formation

Genes assigned to this bin (1):
- LOC117858503 (protoporphyrinogen oxidase, chloroplastic)
